MapMan bin: RNA processing > organelle machinery > pre-mRNA splicing > mitochondrial RNA splicing > group-II intron splicing > splicing factor (mPTH)
Species: Vanilla planifolia
Database: MapMan bin assignment (PLAZA 5.0)
Identifier: 16.11.4.2.1.9
Parent bin: RNA processing > organelle machinery > pre-mRNA splicing > mitochondrial RNA splicing > group-II intron splicing

Genes assigned to this bin (1):
- HPP92_024367
